Organism: Photorhabdus namnaonensis. Proteins placed by automatic annotation (unreviewed entries).

Sub-pathway: pyridoxal 5'-phosphate from pyridoxal
Step 1 of 1: pyridoxal kinase (EC 2.7.1.35). Genes: pdxY (Phpb_03596, A0A1B8YEG4)
  pyridoxal + ATP = pyridoxal 5'-phosphate + ADP + H(+) [RHEA:10224]

Sub-pathway: pyridoxal 5'-phosphate from pyridoxine 5'-phosphate
Step 1 of 1: pyridoxal 5'-phosphate synthase (EC 1.4.3.5). Genes: pdxH (Phpb_03594, A0A1B8YEH9)
  pyridoxine 5'-phosphate + O2 = pyridoxal 5'-phosphate + H2O2 [RHEA:15149]
  pyridoxamine 5'-phosphate + O2 + H2O = pyridoxal 5'-phosphate + H2O2 + NH4(+) [RHEA:15817]

Pathway: pyridoxal 5'-phosphate salvage (cofactor metabolism) in Photorhabdus namnaonensis.
